Pathway: Pentose phosphate pathway - Borreliella japonica
KEGG pathway bjo00030
Organism: Borreliella japonica (Prokaryotes > Bacteria > Spirochaetota > Borreliella)
The steps and any description are KEGG's general ones. This genome's genes are matched to them by orthology.
Class: Metabolism > Carbohydrate metabolism

[Pentose phosphate pathway, oxidative phase, glucose-6P => ribulose-5P (module M00006, complete in this genome)]
(1) beta-D-Glucose 6-phosphate => D-Glucono-1,5-lactone 6-phosphate. beta-D-Glucose 6-phosphate + NADP+ <=> D-Glucono-1,5-lactone 6-phosphate + NADPH + H+ (R02736, EC 1.1.1.363, 1.1.1.49). Catalysed by glucose-6-phosphate 1-dehydrogenase: zwf (QIA21_03810). Alternatively: beta-D-Glucose 6-phosphate + NAD+ <=> D-Glucono-1,5-lactone 6-phosphate + NADH + H+ (R10907, EC 1.1.1.363). Catalysed by glucose-6-phosphate 1-dehydrogenase: zwf.
(2) D-Glucono-1,5-lactone 6-phosphate => 6-Phospho-D-gluconate. D-Glucono-1,5-lactone 6-phosphate + H2O <=> 6-Phospho-D-gluconate (R02035, EC 3.1.1.31). Catalysed by 6-phosphogluconolactonase: QIA21_01710.
(3) 6-Phospho-D-gluconate => D-Ribulose 5-phosphate. 6-Phospho-D-gluconate + NADP+ <=> D-Ribulose 5-phosphate + CO2 + NADPH + H+ (R01528, EC 1.1.1.44). Catalysed by 6-phosphogluconate dehydrogenase: gnd (QIA21_03395). Alternatively: 6-Phospho-D-gluconate + NAD+ <=> D-Ribulose 5-phosphate + CO2 + NADH + H+ (R10221, EC 1.1.1.343). Catalysed by 6-phosphogluconate dehydrogenase: gnd.

[Pentose phosphate pathway (Pentose phosphate cycle) (module M00004, partly present)]
(1) beta-D-Glucose 6-phosphate => D-Glucono-1,5-lactone 6-phosphate. Reaction R02736 (zwf), as in step 1 of module M00006. Alternatively: Reaction R10907 (zwf), as in step 1 of module M00006.
(2) D-Glucono-1,5-lactone 6-phosphate => 6-Phospho-D-gluconate. Reaction R02035 (QIA21_01710), as in step 2 of module M00006.
(3) 6-Phospho-D-gluconate => D-Ribulose 5-phosphate. Reaction R01528 (gnd), as in step 3 of module M00006. Alternatively: Reaction R10221 (gnd), as in step 3 of module M00006.
(4) D-Ribulose 5-phosphate <=> D-Xylulose 5-phosphate. Reaction R01529. No gene is listed for this step.
(5) From the product of step 3: D-Ribulose 5-phosphate <=> D-Ribose 5-phosphate. D-Ribose 5-phosphate <=> D-Ribulose 5-phosphate (R01056, EC 5.3.1.6). Catalysed by ribose 5-phosphate isomerase A: rpiA (QIA21_03915).
(6) D-Ribose 5-phosphate + D-Xylulose 5-phosphate <=> Sedoheptulose 7-phosphate + D-Glyceraldehyde 3-phosphate. Reaction R01641. No gene is listed for this step.
(7) Sedoheptulose 7-phosphate + D-Glyceraldehyde 3-phosphate <=> D-Erythrose 4-phosphate + D-Fructose 6-phosphate. Reaction R08575. No gene is listed for this step.
(8) D-Erythrose 4-phosphate + D-Xylulose 5-phosphate <=> D-Fructose 6-phosphate + D-Glyceraldehyde 3-phosphate. Reaction R01067. No gene is listed for this step.
(9) D-Fructose 6-phosphate <=> alpha-D-Glucose 6-phosphate. alpha-D-Glucose 6-phosphate <=> D-Fructose 6-phosphate (R13199, EC 5.3.1.9). Catalysed by glucose-6-phosphate isomerase: QIA21_04285.
(10) alpha-D-Glucose 6-phosphate <=> beta-D-Glucose 6-phosphate (R02739, EC 5.3.1.9). Catalysed by glucose-6-phosphate isomerase: QIA21_04285.

[Formaldehyde assimilation, ribulose monophosphate pathway (module M00345, partly present)]
(1) D-Ribulose 5-phosphate + Formaldehyde <=> D-arabino-Hex-3-ulose 6-phosphate. Reaction R05338. No gene is listed for this step.
(2) D-arabino-Hex-3-ulose 6-phosphate <=> D-Fructose 6-phosphate. Reaction R05339. No gene is listed for this step.
(3) D-Fructose 6-phosphate => D-Fructose 1,6-bisphosphate. ATP + D-Fructose 6-phosphate <=> ADP + D-Fructose 1,6-bisphosphate (R00756, EC 2.7.1.11). Catalysed by 6-phosphofructokinase 1: QIA21_04270.
(4) D-Fructose 1,6-bisphosphate <=> D-Glyceraldehyde 3-phosphate. D-Fructose 1,6-bisphosphate <=> Glycerone phosphate + D-Glyceraldehyde 3-phosphate (R01068, EC 4.1.2.13). Catalysed by fructose-bisphosphate aldolase, class II: fbaA (QIA21_02810).

[Further reactions]
  D-Ribose 5-phosphate <=> 5-Phospho-alpha-D-ribose 1-diphosphate. ATP + D-Ribose 5-phosphate <=> AMP + 5-Phospho-alpha-D-ribose 1-diphosphate (R01049, EC 2.7.6.1). Catalysed by ribose-phosphate pyrophosphokinase: QIA21_03310.
  D-Fructose 6-phosphate <=> D-Fructose 1,6-bisphosphate. Diphosphate + D-Fructose 6-phosphate <=> Orthophosphate + D-Fructose 1,6-bisphosphate (R00764, EC 2.7.1.90). Catalysed by diphosphate-dependent phosphofructokinase: QIA21_00715.
  alpha-D-Glucose 6-phosphate <=> beta-D-Fructose 6-phosphate (R02740, EC 5.3.1.9). Catalysed by glucose-6-phosphate isomerase: QIA21_04285.

[Modules complete in this genome]
  PRPP biosynthesis, ribose-5P => PRPP (M00005)
  Pentose phosphate pathway, oxidative phase, glucose-6P => ribulose-5P (M00006)
